Pathway: Bacterial invasion of epithelial cells - Drosophila mojavensis
KEGG pathway dmo05100
Organism: Drosophila mojavensis (Eukaryotes > Animals > Insects > Diptera)
Projected from a reference pathway through KEGG orthologs, so not all of it need apply to this organism.
Class: Human Diseases > Infectious disease: bacterial

## Interactions and regulation (reference wiring, genes placed by orthology)
Dmoj_GI21760 [CTNNB1] is linked to Dmoj_GI23967 [CTNNA] (relation type not given).
Dmoj_GI17038 [PIK3R1_2_3]/Dmoj_GI22170 [PIK3CA_B_D] activates Dmoj_GI11109 [CDC42].
Dmoj_GI11109 [CDC42] activates Dmoj_GI10525 [WASL].
Dmoj_GI10525 [WASL] activates Dmoj_GI12000 [ACTR3] group (Dmoj_GI12000 [ACTR3], Dmoj_GI17862 [ARPC5], Dmoj_GI18781 [ARPC4], Dmoj_GI15826 [ARPC3], Dmoj_GI23512 [ARPC3], Dmoj_GI19719 [ARPC1A_B], Dmoj_GI22182 [ARPC2]).
Dmoj_GI12000 [ACTR3] group activates Dmoj_GI13569 [ACTB_G1] group (Dmoj_GI13569 [ACTB_G1], Dmoj_GI15312 [ACTB_G1], Dmoj_GI19595 [ACTB_G1], Dmoj_GI19711 [ACTB_G1], Dmoj_GI23222 [ACTB_G1], Dmoj_GI24339 [ACTB_G1]).
Dmoj_GI13131 [ILK] phosphorylates Dmoj_GI17221 [PXN].
Dmoj_GI17221 [PXN] activates Dmoj_GI13569 [ACTB_G1] group.
Dmoj_GI19090 [RHOA] activates Dmoj_GI13569 [ACTB_G1] group.

## Genes
Dmoj_GI21760: uncharacterized protein [K02105]
Dmoj_GI23967: uncharacterized protein [K05691]
Dmoj_GI17038: uncharacterized protein [K02649]
Dmoj_GI22170: uncharacterized protein, isoform [K00922; EC 2.7.1.153]
Dmoj_GI14066: uncharacterized protein, isoform
Dmoj_GI23072: uncharacterized protein, isoform
Dmoj_GI11109: uncharacterized protein [K04393]
Dmoj_GI12273: uncharacterized protein [K04392]
Dmoj_GI12458: uncharacterized protein [K04392]
Dmoj_GI22015: uncharacterized protein [K04392]
Dmoj_GI22601: uncharacterized protein [K04392]
Dmoj_GI10525: uncharacterized protein [K23612]
Dmoj_GI15155: uncharacterized protein, isoform
Dmoj_GI12000: uncharacterized protein [K18584]
Dmoj_GI19719: uncharacterized protein [K05757]
Dmoj_GI22182: uncharacterized protein [K05758]
Dmoj_GI15826: uncharacterized protein [K05756]
Dmoj_GI23512: uncharacterized protein [K05756]
Dmoj_GI18781: uncharacterized protein [K05755]
Dmoj_GI17862: uncharacterized protein [K05754]
Dmoj_GI13569: uncharacterized protein, isoform [K05692]
Dmoj_GI15312: uncharacterized protein, isoform [K05692]
Dmoj_GI19595: uncharacterized protein [K05692]
Dmoj_GI19711: uncharacterized protein [K05692]
Dmoj_GI23222: uncharacterized protein [K05692]
Dmoj_GI24339: uncharacterized protein [K05692]
Dmoj_GI21539: uncharacterized protein [K16942]
Dmoj_GI22174: uncharacterized protein [K16939]
Dmoj_GI12833: uncharacterized protein [K04707; EC 2.3.2.27]
Dmoj_GI12075: uncharacterized protein [K06279]
Dmoj_GI21715: uncharacterized protein, isoform
Dmoj_GI13763: uncharacterized protein, isoform
Dmoj_GI14823: uncharacterized protein, isoform
Dmoj_GI10305: uncharacterized protein [K06106]
Dmoj_GI12582: uncharacterized protein, isoform
Dmoj_GI18838: uncharacterized protein, isoform
Dmoj_GI17221: uncharacterized protein, isoform G [K05760]
Dmoj_GI15296: uncharacterized protein, isoform
Dmoj_GI13131: uncharacterized protein [K06272; EC 2.7.11.1]
Dmoj_GI23673: uncharacterized protein [K13728]
Dmoj_GI17067: uncharacterized protein [K12366]
Dmoj_GI19090: uncharacterized protein [K04513]
Dmoj_GI19151: uncharacterized protein, isoform
Dmoj_GI21457: uncharacterized protein, isoform
